Isopentenyl diphosphate biosynthesis via DXP pathway in Idiomarina seosinensis

Class: Isoprenoid biosynthesis. Proteins placed by automatic annotation (unreviewed entries).

Sub-pathway: isopentenyl diphosphate from 1-deoxy-D-xylulose 5-phosphate
Step 1 of 6: 1-deoxy-D-xylulose-5-phosphate reductoisomerase (EC 1.1.1.267). Genes: dxr (CWI81_02310, A0A432ZH43)
  2-C-methyl-D-erythritol 4-phosphate + NADP(+) = 1-deoxy-D-xylulose 5-phosphate + NADPH + H(+) [RHEA:13717]
Step 2 of 6: 2-C-methyl-D-erythritol 4-phosphate cytidylyltransferase (EC 2.7.7.60). Genes: ispD (CWI81_02560, A0A432ZHK3)
  2-C-methyl-D-erythritol 4-phosphate + CTP + H(+) = 4-CDP-2-C-methyl-D-erythritol + diphosphate [RHEA:13429]
Step 3 of 6: 4-(cytidine 5'-diphospho)-2-C-methyl-D-erythritol kinase (EC 2.7.1.148). Genes: ispE (CWI81_01780, A0A432ZJH4)
  4-CDP-2-C-methyl-D-erythritol + ATP = 4-CDP-2-C-methyl-D-erythritol 2-phosphate + ADP + H(+) [RHEA:18437]
Step 4 of 6: 2-C-methyl-D-erythritol 2,4-cyclodiphosphate synthase (EC 4.6.1.12). Genes: ispF (CWI81_02565, A0A432ZHM0)
  4-CDP-2-C-methyl-D-erythritol 2-phosphate = 2-C-methyl-D-erythritol 2,4-cyclic diphosphate + CMP [RHEA:23864]
Step 5 of 6: (E)-4-hydroxy-3-methylbut-2-enyl-diphosphate synthase (flavodoxin) (EC 1.17.7.3). Genes: ispG (CWI81_06615, A0A432ZCY1)
  (2E)-4-hydroxy-3-methylbut-2-enyl diphosphate + oxidized [flavodoxin] + H2O + 2 H(+) = 2-C-methyl-D-erythritol 2,4-cyclic diphosphate + reduced [flavodoxin] [RHEA:43604]
Step 6 of 6: 4-hydroxy-3-methylbut-2-enyl diphosphate reductase (EC 1.17.7.4). Genes: ispH (CWI81_00670, A0A432ZGI0)
  dimethylallyl diphosphate + 2 oxidized [2Fe-2S]-[ferredoxin] + H2O = (2E)-4-hydroxy-3-methylbut-2-enyl diphosphate + 2 reduced [2Fe-2S]-[ferredoxin] + 2 H(+) [RHEA:24825]
  isopentenyl diphosphate + 2 oxidized [2Fe-2S]-[ferredoxin] + H2O = (2E)-4-hydroxy-3-methylbut-2-enyl diphosphate + 2 reduced [2Fe-2S]-[ferredoxin] + 2 H(+) [RHEA:24488]
